(R)-pantothenate biosynthesis in Pseudomonas saudiphocaensis

Class: Cofactor biosynthesis. Proteins placed by automatic annotation (unreviewed entries).

Sub-pathway: (R)-pantoate from 3-methyl-2-oxobutanoate
Step 1 of 2: 3-methyl-2-oxobutanoate hydroxymethyltransferase (EC 2.1.2.11). Genes: panB (BN1079_03456, A0A078M0B4)
  (6R)-5,10-methylene-5,6,7,8-tetrahydrofolate + 3-methyl-2-oxobutanoate + H2O = 2-dehydropantoate + (6S)-5,6,7,8-tetrahydrofolate [RHEA:11824]
Step 2 of 2: 2-dehydropantoate 2-reductase (EC 1.1.1.169). Genes: panE-2 (BN1079_00040, A0A078LJ39)
  (R)-pantoate + NADP(+) = 2-dehydropantoate + NADPH + H(+) [RHEA:16233]

Sub-pathway: beta-alanine from L-aspartate
Step 1 of 1: aspartate 1-decarboxylase (EC 4.1.1.11). Genes: panD (BN1079_03454, A0A078LXW0)
  L-aspartate + H(+) = beta-alanine + CO2 [RHEA:19497]

Sub-pathway: (R)-pantothenate from (R)-pantoate and beta-alanine
Step 1 of 1: pantoate--beta-alanine ligase (AMP-forming) (EC 6.3.2.1). Genes: panC (BN1079_03455, A0A078M1Z0)
  (R)-pantoate + beta-alanine + ATP = (R)-pantothenate + AMP + diphosphate + H(+) [RHEA:10912]
